Ergot alkaloid biosynthesis in Exophiala mesophila

Class: Alkaloid biosynthesis. Proteins placed by automatic annotation (unreviewed entries).

Other members. Genes: PV10_03027 (A0A0D1Y3V9)
